Histidine metabolism in Vreelandella stevensii
Subsystem of Halomonas_stevensii_CORRECTED (javiersolerasanchez/TFG_MicrobialCommunity), a genome-scale metabolic model of Vreelandella stevensii. It holds 12 reactions and 15 genes.
The model file names no subsystems; reactions are grouped by the subsystem or pathway that their identifiers have in BiGG, VMH, KEGG or MetaCyc, so a group may be only a fragment of its pathway.

reaction | equation | compartment | EC | gene rule | PMID
rxn00860 | S-Adenosyl-homocysteine [cytosol_0] + H+ [cytosol_0] + 1-Methylhistidine [cytosol] -> S-Adenosyl-L-methionine [cytosol_0] + L-Histidine [cytosol_0] | several | 2.1.1.- | - | -
rxn02320_c0: 5-Amino-2-oxopentanoate:2-oxoglutarate aminotransferase | 2-Oxoglutarate + L-histidinol-phosphate <-> L-Glutamate + imidazole acetol-phosphate | cytosol_0 | 2.6.1.9 | (fig|1177117.3.peg.2821) and () | -
rxn03135_c0: Imidazole-glycerol-3-phosphate synthase | L-Glutamine + phosphoribulosylformimino-AICAR-phosphate <-> L-Glutamate + H+ + D-erythro-imidazol-glycerol-phosphate + AICAR | cytosol_0 | 2.4.2.-, 4.1.3.-, 4.3.2.10 | fig|1177117.3.peg.2827 and fig|1177117.3.peg.2829 | -
rxn02473_c0: D-erythro-1-(Imidazol-4-yl)glycerol 3-phosphate hydro-lyase | D-erythro-imidazol-glycerol-phosphate -> H2O + imidazole acetol-phosphate | cytosol_0 | 4.2.1.19 | fig|1177117.3.peg.2830 | -
rxn00789_c0: 1-(5-Phospho-D-ribosyl)-ATP:pyrophosphate phosphoribosyl-transferase | ATP + PRPP <-> PPi + Phosphoribosyl-ATP | cytosol_0 | 2.4.2.17 | fig|1177117.3.peg.228 | -
rxn02834_c0: Phosphoribosyl-ATP pyrophosphohydrolase | H2O + Phosphoribosyl-ATP -> PPi + Phosphoribosyl-AMP | cytosol_0 | 3.6.1.31 | fig|1177117.3.peg.2896 and fig|1177117.3.peg.586 | -
rxn02835_c0: 1-(5-phospho-D-ribosyl)-AMP 1,6-hydrolase | H2O + Phosphoribosyl-AMP <-> phosphoribosylformiminoaicar-phosphate | cytosol_0 | 3.5.4.19 | fig|1177117.3.peg.2896 and fig|1177117.3.peg.586 | -
rxn03175_c0: N-(5'-Phospho-D-ribosylformimino)-5-amino-1- | phosphoribosylformiminoaicar-phosphate <-> phosphoribulosylformimino-AICAR-phosphate | cytosol_0 | 5.3.1.16 | fig|1177117.3.peg.2828 | -
rxn02160_c0: L-Histidinol-phosphate phosphohydrolase | H2O + L-histidinol-phosphate -> Phosphate + H+ + L-Histidinol | cytosol_0 | 3.1.3.15 | fig|1177117.3.peg.2371 | -
rxn02159_c0: L-Histidinol:NAD+ oxidoreductase | NAD + L-Histidinol <-> NADH + H+ + L-Histidinal | cytosol_0 | 1.1.1.23 | fig|1177117.3.peg.2845 or fig|1177117.3.peg.229 | -
rxn00863_c0: L-Histidinal:NAD+ oxidoreductase | H2O + NAD + L-Histidinal -> NADH + 2 H+ + L-Histidine | cytosol_0 | 1.1.1.23 | fig|1177117.3.peg.2845 or fig|1177117.3.peg.229 | -
rxn02853_c0: Imidazole acetaldehyde:NAD+ oxidoreductase | H2O + NAD + Imidazole acetaldehyde -> NADH + 2 H+ + 4-Imidazoleacetate | cytosol_0 | 1.2.1.3 | fig|1177117.3.peg.2246 or fig|1177117.3.peg.3057 or fig|1177117.3.peg.3002 or fig|1177117.3.peg.1965 | -